AGORA2 Collinsella aerofaciens ERR1022282: Ubiquinone and other terpenoid-quinone biosynthesis
Organism: Collinsella aerofaciens ERR1022282
18 reactions and 1 gene.

reaction | equation | compartment | EC | gene rule | PMID
Chorismate pyruvate lyase | chorismate -> 4-hydroxybenzoate + Pyruvate | cytosol | 4.1.3.40 | - | -
Hydroxybenzoate octaprenyltransferase | 4-hydroxybenzoate + all-trans-Octaprenyl diphosphate -> 3-Octaprenyl-4-hydroxybenzoate + Diphosphate | cytosol | 2.5.1.39 | - | -
Octaprenyl-hydroxybenzoate decarboxylase | 3-Octaprenyl-4-hydroxybenzoate + H+ -> 2-Octaprenylphenol + CO2 | cytosol | 4.1.1.- | ERR1022282.contigs.RAST.CDS.737 | -
2-Octaprenylphenol hydroxylase (anaerobic) | 2-Octaprenylphenol + 2 ATP + 3 H2O + NAD+ -> 2-Octaprenyl-6-hydroxyphenol + 2 ADP + 3 H+ + NADH + 2 phosphate | cytosol | - | - | -
2-octaprenyl-6-hydroxyphenol methylase | 2-Octaprenyl-6-hydroxyphenol + S-Adenosyl-L-methionine -> 2-Octaprenyl-6-methoxyphenol + S-Adenosyl-L-homocysteine + H+ | cytosol | 2.1.1.222, 2.1.1.64 | - | -
2-octaprenyl-6-methoxyphenol hydroxylase (anaerobic) | 2-Octaprenyl-6-methoxyphenol + 2 ATP + 3 H2O + NAD+ -> 2-Octaprenyl-6-methoxy-1,4-benzoquinol + 2 ADP + 3 H+ + NADH + 2 phosphate | cytosol | 1.14.13.- | - | -
2-Octaprenyl-6-methoxy-benzoquinol methylase | 2-Octaprenyl-6-methoxy-1,4-benzoquinol + S-Adenosyl-L-methionine -> 2-Octaprenyl-3-methyl-6-methoxy- 1,4-benzoquinol + S-Adenosyl-L-homocysteine + H+ | cytosol | 2.1.1.201 | - | -
2-Octaprenyl-3-methyl-6-methoxy-1,4-benzoquinol hydroxylase (anaerobic) | 2-Octaprenyl-3-methyl-6-methoxy- 1,4-benzoquinol + 2 ATP + 3 H2O + NAD+ -> 2-Octaprenyl-3-methyl-5-hydroxy-6-methoxy-1,4-benzoquinol + 2 ADP + 3 H+ + NADH + 2 phosphate | cytosol | 1.14.13.- | - | -
3-Dimethylubiquinonol 3-methyltransferase | 2-Octaprenyl-3-methyl-5-hydroxy-6-methoxy-1,4-benzoquinol + S-Adenosyl-L-methionine -> S-Adenosyl-L-homocysteine + H+ + Ubiquinol-8 | cytosol | 2.1.1.64 | - | -
S-adenosylmethione:2-demthylmenaquinone methyltransferase (menaquinone 7), reversed | S-Adenosyl-L-homocysteine + H+ + Menaquinone 7 -> 2-Demethylmenaquinone 7 + S-Adenosyl-L-methionine | cytosol | 2.1.1.163 | - | -
1,4-dihydroxy-2-naphthoate polyprenyltransferase | 2-Demethylmenaquinone 7 + CO2 + NADH + Diphosphate -> 1,4-Dihydroxy-2-naphthoate + all-trans-Heptaprenyl diphosphate + NAD+ | cytosol | 2.5.1.74 | - | -
1,4-dihydroxy-2-naphthoate octaprenyltransferase | 1,4-Dihydroxy-2-naphthoate + H+ + all-trans-Octaprenyl diphosphate -> 2-Demethylmenaquinol 8 + CO2 + Diphosphate | cytosol | 2.5.1.74 | - | -
S-adenosylmethione:2-demthylmenaquinole methyltransferase (menaquinone 8) | 2-Demethylmenaquinol 8 + S-Adenosyl-L-methionine -> S-Adenosyl-L-homocysteine + H+ + Menaquinol 8 | cytosol | 2.1.1.163 | - | -
2 succinyl 6 hydroxy 2 4 cyclohexadiene 1 carboxylate synthase | 2-Oxoglutarate + H+ + Isochorismate <-> 2-Succinyl-6-hydroxy-2,4-cyclohexadiene-1-carboxylate + CO2 + Pyruvate | cytosol | 4.2.99.20, 2.2.1.9 | - | -
O-succinylbenzoate-CoA synthase | 2-Succinyl-6-hydroxy-2,4-cyclohexadiene-1-carboxylate -> H2O + o-Succinylbenzoate | cytosol | 4.2.1.- | - | -
o-succinylbenzoate-CoA ligase | ATP + CoA + o-Succinylbenzoate -> AMP + Diphosphate + O-Succinylbenzoyl-CoA | cytosol | 6.2.1.26 | - | -
naphthoate synthase | O-Succinylbenzoyl-CoA -> CoA + 1,4-Dihydroxy-2-naphthoate | cytosol | 4.1.3.36 | - | -
isochorismate synthase | chorismate <-> Isochorismate | cytosol | 5.4.99.6 | - | -